One subsystem of EMBL GEMs Deefgea rivuli DSM 18356, a genome-scale metabolic model of Deefgea rivuli DSM 18356: 3 reactions and 1 gene.
The model file names no subsystems; reactions are grouped by the subsystem or pathway that their identifiers have in BiGG, VMH, KEGG or MetaCyc, so a group may be only a fragment of its pathway.

- H2O + Nicotinamide adenine dinucleotide + 2-Hydroxy-5-carboxymethylmuconate-Semialdehyde → 2 H+ + Nicotinamide adenine dinucleotide - reduced + 5-Carboxymethyl-2-hydroxymuconate in the cytosol. 4 carboxy 2 hydroxymuconate 6 semialdehyde dehydrogenase (EC 1.2.1.60), no gene assigned.
- 5-Carboxymethyl-2-hydroxymuconate → 5-Carboxy-2-oxohept-3-enedioate in the cytosol. 5 carboxymethyl 2 hydroxymuconate delta isomerase (EC 5.3.3.10), no gene assigned.
- 2-Hydroxyhepta-2-4-dienedioate ⇌ 2-Oxohept-3-ene-1,7-dioate in the cytosol. 2-hydroxyhepta-2,4-diene-1,7-dioate isomerase, encoded by WP_027469146.1.

Subsystem: Tyrosine metabolism